Pathway: Biosynthesis of various plant secondary metabolites - Pseudoalteromonas arctica
KEGG pathway part00999
Organism: Pseudoalteromonas arctica (Prokaryotes > Bacteria > other Gammaproteobacteria > Pseudoalteromonas)
Genes are placed on KEGG's reference pathway by orthology. The organism may not use every step.
Class: Metabolism > Biosynthesis of other secondary metabolites

## Reactions
L-Methionine => S-Adenosyl-L-methionine. Orthophosphate + Diphosphate + S-Adenosyl-L-methionine <=> ATP + L-Methionine + H2O (R00177, EC 2.5.1.6). Catalysed by S-adenosylmethionine synthetase: metK (PARC_a3080).
cis-beta-D-Glucosyl-2-hydroxycinnamate => cis-2-Hydroxycinnamate. cis-beta-D-Glucosyl-2-hydroxycinnamate + H2O <=> cis-2-Hydroxycinnamate + D-Glucose (R04998, EC 3.2.1.21). Catalysed by beta-glucosidase: bglX (PARC_a1603), bglX (PARC_a1653); beta-glucosidase: bglB (PARC_a1601), bglB (PARC_a1650).
3-Dehydroshikimate => 3,5-Dehydroshikimate. 3-Dehydroshikimate + NADP+ <=> 3,5-Dehydroshikimate + NADPH + H+ (R12885, EC 1.1.1.25). Catalysed by shikimate dehydrogenase: aroE (PARC_a0036), aroE (PARC_a2845).
